EMBL GEMs Alkalispirochaeta odontotermitis JC202: Glycine and Serine Metabolism
Organism: Alkalispirochaeta odontotermitis JC202
6 reactions and 10 genes.
The model file names no subsystems; reactions are grouped by the subsystem or pathway that their identifiers have in BiGG, VMH, KEGG or MetaCyc, so a group may be only a fragment of its pathway.

reaction | equation | compartment | EC | gene rule | PMID
Alanine glyoxylate aminotransferase  irreversible | L-Alanine + Glyoxylate <-> Glycine + Pyruvate | cytosol | 2.6.1.44 | WP_037560790.1 | -
Glycine hydroxymethyltransferase, reversible | L-Serine + 5,6,7,8-Tetrahydrofolate <-> Glycine + H2O + 5,10-Methylenetetrahydrofolate | cytosol | 2.1.2.1 | WP_037563028.1 or WP_037564193.1 | -
Glycine C-acetyltransferase | Acetyl-CoA + Glycine <-> L-2-Amino-3-oxobutanoate + CoA | cytosol | 2.3.1.37 | WP_081949860.1 | -
Phosphoglycerate dehydrogenase | 3-Phospho-D-glycerate + NAD+ -> 3-Phosphohydroxypyruvate + H+ + NADH | cytosol | 1.1.1.95 | WP_037560611.1 or WP_037564430.1 or WP_081949937.1 | -
Phosphoserine transaminase | 3-Phosphohydroxypyruvate + L-Glutamate -> 2-Oxoglutarate + O-Phospho-L-serine | cytosol | 2.6.1.52 | WP_037562333.1 | -
L-threonine dehydrogenase | NAD+ + L-Threonine -> L-2-Amino-3-oxobutanoate + H+ + NADH | cytosol | 1.1.1.103 | WP_037560403.1 or WP_081950126.1 | -

Genes: WP_037560790.1, WP_037563028.1, WP_037564193.1, WP_081949860.1, WP_037560611.1, WP_037564430.1, WP_081949937.1, WP_037562333.1, WP_037560403.1, WP_081950126.1